Organism: Cucumis sativus
Source: MapMan bin assignment (MapMan store resource 536)

Component VPS11 (1):
csav3_6g009510

Component VPS16/VCL1 (1):
csav3_4g031940

Component VPS18 (1):
csav3_7g004120

Component VPS33 (1):
csav3_5g036050

Component VPS39 (4):
csav3_ung172360, csav3_4g005000, csav3_4g004980, csav3_4g004990

Component VPS41/VAM2 (1):
csav3_1g014360

Component VPS3 (1):
csav3_1g046710

Component VPS8 (1):
csav3_3g007340

MapMan bin: Vesicle trafficking > multi-pathway trafficking regulation > vesicle tethering > HOPS/CORVET tethering complexes
Identifier: 22.5.2.9
Parent bin: Vesicle trafficking > multi-pathway trafficking regulation > vesicle tethering
Child terms with annotated genes: Vesicle trafficking > multi-pathway trafficking regulation > vesicle tethering > HOPS/CORVET tethering complexes > component VPS11 (1); Vesicle trafficking > multi-pathway trafficking regulation > vesicle tethering > HOPS/CORVET tethering complexes > component VPS16/VCL1 (1); Vesicle trafficking > multi-pathway trafficking regulation > vesicle tethering > HOPS/CORVET tethering complexes > component VPS18 (1); Vesicle trafficking > multi-pathway trafficking regulation > vesicle tethering > HOPS/CORVET tethering complexes > component VPS33 (1); Vesicle trafficking > multi-pathway trafficking regulation > vesicle tethering > HOPS/CORVET tethering complexes > HOPS-specific component VPS39 (4); Vesicle trafficking > multi-pathway trafficking regulation > vesicle tethering > HOPS/CORVET tethering complexes > HOPS-specific component VPS41/VAM2 (1); Vesicle trafficking > multi-pathway trafficking regulation > vesicle tethering > HOPS/CORVET tethering complexes > CORVET-specific component VPS3 (1); Vesicle trafficking > multi-pathway trafficking regulation > vesicle tethering > HOPS/CORVET tethering complexes > CORVET-specific component VPS8 (1)
